A KEGG organism pathway
Organism: Peteryoungia desertarenae (Prokaryotes > Bacteria > Alphaproteobacteria > Peteryoungia)
Derived from the reference map by orthology, which does not show that the pathway is active here.
Only part of this genome's gene assignments is listed here.

Genes:
* FE840_014730: NADP-dependent isocitrate dehydrogenase [K00031; EC 1.1.1.42]
* FE840_020185: hydroxymethylglutaryl-CoA lyase [K01640; EC 4.1.3.4]
* FE840_006750: long-chain fatty acid--CoA ligase [K01897; EC 6.2.1.3]
* FE840_007725: AMP-binding protein [K01897; EC 6.2.1.3]
* FE840_020250: AMP-binding protein [K01897; EC 6.2.1.3]
* nudC (FE840_005345): NAD(+) diphosphatase [K03426; EC 3.6.1.22]
* FE840_008690: superoxide dismutase [K04564; EC 1.15.1.1]
* FE840_002150: superoxide dismutase family protein [K04565; EC 1.15.1.1]

Name of this pathway: Peroxisome - Peteryoungia desertarenae
KEGG pathway pdes04146
Class: Cellular Processes > Transport and catabolism
